Organism: Fluviicoccus keumensis. Proteins placed by automatic annotation (unreviewed entries).

Member: diacylglycerol O-acyltransferase (EC 2.3.1.20). Genes: EV700_3151 (A0A4Q7YIH7), EV700_2572 (A0A4Q7YM41), EV700_0779 (A0A4Q7ZB32), EV700_0018 (A0A4Q7ZC52)
  an acyl-CoA + a 1,2-diacyl-sn-glycerol = a triacyl-sn-glycerol + CoA [RHEA:10868]

Pathway: triacylglycerol biosynthesis (glycerolipid metabolism) in Fluviicoccus keumensis.
